MapMan bin: Redox homeostasis > thiol-based redox regulation > thioredoxin reductase activities > NADPH-dependent thioredoxin reductase
Species: Anthoceros agrestis
Database: MapMan bin assignment (PLAZA 5.0)
Identifier: 10.4.1.1
Parent bin: Redox homeostasis > thiol-based redox regulation > thioredoxin reductase activities

Genes assigned to this bin (3):
- AagrBONN_evm.TU.Sc2ySwM_117.3542
- AagrBONN_evm.TU.Sc2ySwM_344.1124
- AagrBONN_evm.TU.Sc2ySwM_344.1966
